Organism: Colocasia esculenta. Proteins placed by automatic annotation (unreviewed entries).

Member: phosphoribulokinase (EC 2.7.1.19). Genes: Taro_047890 (A0A843X1Q1)
  D-ribulose 5-phosphate + ATP = D-ribulose 1,5-bisphosphate + ADP + H(+) [RHEA:19365]

Pathway: Calvin cycle (carbohydrate biosynthesis) in Colocasia esculenta.
